Polypeptide chain elongation in Candidatus Francisella endociliophora

Class: Protein biosynthesis. Proteins placed by automatic annotation (unreviewed entries).

Other members. Genes: efp (LO80_06495, A0A097EQ27)
